Methionine Metabolism in Nocardia acidivorans NBRC 108247
Subsystem of EMBL GEMs Nocardia acidivorans NBRC 108247, a genome-scale metabolic model of Nocardia acidivorans NBRC 108247. It holds 15 reactions and 14 genes.
The model file names no subsystems; reactions are grouped by the subsystem or pathway that their identifiers have in BiGG, VMH, KEGG or MetaCyc, so a group may be only a fragment of its pathway.

1. Homoserine O trans acetylase (HSERTA), EC 2.3.1.31
   Acetyl-CoA + L-Homoserine <-> CoA + O Acetyl L homoserine  (cytosol)
   Genes: WP_084514184.1

2. O acetylhomoserine  thiol  lyase (AHSERL2), EC 2.5.1.49
   Hydrogen sulfide + O Acetyl L homoserine -> Acetate + H+ + L-Homocysteine  (cytosol)

3. Cystathionine beta synthase (CYSTS), EC 4.2.1.22
   L-Homocysteine + L-Serine -> L-Cystathionine + H2O  (cytosol)
   Genes: WP_067572200.1 or WP_084514973.1

4. Cystathionine b-lyase (CYSTL), EC 4.4.1.8
   L-Cystathionine + H2O -> L-Homocysteine + Ammonium + Pyruvate  (cytosol)
   Genes: WP_067561979.1

5. Homocysteine S-methyltransferase (HCYSMT), EC 2.1.1.10
   S-Adenosyl-L-methionine + L-Homocysteine -> S-Adenosyl-L-homocysteine + H+ + L-Methionine  (cytosol)
   Genes: WP_067567136.1

6. Cytosine 5 methyltransferase (CYTOM), EC 2.1.1.37
   S-Adenosyl-L-methionine + Cytosine <-> S-Adenosyl-L-homocysteine + H+ + 5-Methylcytosine  (cytosol)
   Genes: WP_067574872.1

7. Methionine adenosyltransferase (METAT), EC 2.5.1.6
   ATP + H2O + L-Methionine -> S-Adenosyl-L-methionine + Phosphate + Diphosphate  (cytosol)
   Genes: WP_084515195.1

8. Methionine oxidation (spontaneous) (METOX1s)
   Hydrogen peroxide + L-Methionine -> H2O + L-Methionine Sulfoxide  (cytosol)
   Genes: none (spontaneous)

9. L-methionine-S-oxide reductase (METSOXR1), EC 1.8.4.14
   L-Methionine Sulfoxide + Reduced thioredoxin -> H2O + L-Methionine + Oxidized thioredoxin  (cytosol)
   Genes: WP_067574663.1 or WP_067574664.1

10. Methionine oxidation 2 (spontaneous) (METOX2s)
   Hydrogen peroxide + L-Methionine -> H2O + L-methionine-R-sulfoxide  (cytosol)
   Genes: none (spontaneous)

11. L-methionine-R-sulfoxide reductase (METSOXR2), EC 1.8.4.14
   L-methionine-R-sulfoxide + Reduced thioredoxin -> H2O + L-Methionine + Oxidized thioredoxin  (cytosol)
   Genes: WP_067564421.1 or WP_067574663.1

12. Methionine synthase (METS), EC 2.1.1.13
   5-Methyltetrahydrofolate + L-Homocysteine -> H+ + L-Methionine + 5,6,7,8-Tetrahydrofolate  (cytosol)
   Genes: WP_067562757.1

13. Homoserine O-succinyltransferase (HSST), EC 2.3.1.46
   L-Homoserine + Succinyl-CoA -> CoA + O-Succinyl-L-homoserine  (cytosol)
   Genes: WP_067565245.1

14. O-succinylhomoserine lyase (L-cysteine) (SHSL1), EC 2.5.1.48
   L-Cysteine + O-Succinyl-L-homoserine -> L-Cystathionine + H+ + Succinate  (cytosol)
   Genes: WP_067571406.1 and WP_067573593.1

15. O succinylhomoserine lyase  elimination   reversible (SHSL4r), EC 4.2.99.9
   H2O + O-Succinyl-L-homoserine -> 2-Oxobutanoate + H+ + Ammonium + Succinate  (cytosol)
   Genes: WP_067571406.1 and WP_067573593.1

Genes: WP_067561979.1, WP_067572200.1, WP_084514973.1, WP_067574872.1, WP_067567136.1, WP_084514184.1, WP_067565245.1, WP_084515195.1, WP_067562757.1, WP_067574663.1, WP_067574664.1, WP_067564421.1, WP_067571406.1, WP_067573593.1